Upstream protein: Gem
Organism: Rattus norvegicus (translated from human by orthology)
Modification: phosphorylation
Evidence: text mining, prediction, high-throughput screens or automatic expansion of pathway diagrams; not curated as such by hand; the effect may be indirect

Proteins and sites reported downstream:
- Jun: Ser73 [REACH, Sparser; PMID 25240403]
- Tp53: Ser15 [REACH; PMID 27551445, 27713122]